Organism: Aggregatimonas sangjinii. Proteins placed by automatic annotation (unreviewed entries).

Sub-pathway: N-formimidoyl-L-glutamate from L-histidine
Step 1 of 3: histidine ammonia-lyase (EC 4.3.1.3). Genes: hutH (FGM00_14785, A0A5B7SX54)
  L-histidine = trans-urocanate + NH4(+) [RHEA:21232]
Step 2 of 3: urocanate hydratase (EC 4.2.1.49). Genes: FGM00_14795 (A0A5B7SRS8)
  4-imidazolone-5-propanoate = trans-urocanate + H2O [RHEA:13101]

Sub-pathway: L-glutamate from N-formimidoyl-L-glutamate (hydrolase route)
Step 1 of 1: formimidoylglutamase (EC 3.5.3.8). Genes: hutG (FGM00_14800, A0A5B7SRY3)
  N-formimidoyl-L-glutamate + H2O = formamide + L-glutamate [RHEA:22492]

Pathway: L-histidine degradation into L-glutamate (amino-acid degradation) in Aggregatimonas sangjinii.
